Organism: Acer truncatum
Source: MapMan bin assignment (PLAZA 5.0)

Genes assigned to this bin (2):
- Atru.chr1.1351
- Atru.chr1.1332

MapMan bin: Protein modification > phosphorylation > TKL protein kinase superfamily > MLK protein kinase families > protein kinase (MLK-PP2C)
Identifier: 18.4.1.31.3
Parent bin: Protein modification > phosphorylation > TKL protein kinase superfamily > MLK protein kinase families
